One subsystem of AGORA2 Coprococcus sp HPP0074, a genome-scale metabolic model of Coprococcus sp HPP0074, version 2.01: 7 reactions and 9 genes.

- dCMP + H2O + H+ ⇌ dUMP + Ammonium in the cytosol. DCMP Deaminase (EC 3.5.4.12), encoded by HMPREF1215_RS01530.
- Deoxycytidine + H2O + H+ → Deoxyuridine + Ammonium in the cytosol. Deoxycytidine Deaminase (EC 3.5.4.5), encoded by HMPREF1215_RS00110.
- dUTP + H2O → dUMP + H+ + Diphosphate in the cytosol. DUTP Diphosphatase (EC 3.6.1.-, 3.6.1.23, 3.6.1.9), encoded by HMPREF1215_RS06080 or HMPREF1215_RS04180 or HMPREF1215_RS11570 or HMPREF1215_RS09295.
- H2O + P1,P4-Bis(5-uridyl) tetraphosphate; UppppU ⇌ 2 H+ + UMP + UTP in the cytosol. P1,P4-Bis(5-nucleosyl)-tetraphosphate nucleotidohydrolase (EC 3.6.1.17), encoded by HMPREF1215_RS09815 or HMPREF1215_RS09945.
- Cytidine + H2O + H+ → Ammonium + Uridine in the cytosol. Cytidine Deaminase (EC 3.5.4.5), encoded by HMPREF1215_RS00110.
- phosphate + Uridine ⇌ alpha-D-Ribose 1-phosphate + uracil in the cytosol. Pyrimidine-Nucleoside Phosphorylase (Uracil) (EC 2.4.2.2, 2.4.2.3), encoded by HMPREF1215_RS00085.
- cytosine + alpha-D-Ribose 1-phosphate ⇌ Cytidine + phosphate in the cytosol. pyrimidine nucleoside phosphorylase cytosine (EC 2.4.2.2), encoded by HMPREF1215_RS00085.

Genes: HMPREF1215_RS00110, HMPREF1215_RS01530, HMPREF1215_RS06080, HMPREF1215_RS04180, HMPREF1215_RS11570, HMPREF1215_RS09295, HMPREF1215_RS00085, HMPREF1215_RS09815, HMPREF1215_RS09945

Subsystem: Pyrimidine catabolism